# Cellular respiration > oxidative phosphorylation > cytochrome c oxidase complex

Organism: Lotus japonicus
Source: MapMan bin assignment (PLAZA 5.0)

Cellular respiration > oxidative phosphorylation > cytochrome c oxidase complex > core components (13):
Lj4g0010254, Lj2g0014865, Lj1g0013367, Lj3g0002253, Lj3g0027603, Lj5g0026615, LjContig00315g0005528, LjContig00315g0005262, Lj5g0025307, Lj3g0000092, LjContig00315g0011412, LjContig00315g0003687, Lj4g0007174

Cellular respiration > oxidative phosphorylation > cytochrome c oxidase complex > accessory assembly components (15):
- Lj1g0002904
- Lj1g0015893
- Lj2g0015776
- Lj2g0019811
- Lj3g0008482
- Lj3g0026702
- Lj4g0001324
- Lj4g0005989
- Lj4g0008013
- Lj5g0007819
- Lj5g0024294
- Lj5g0028047
- Lj6g0015186
- LjContig00081g0007081
- LjContig00408g0009428

Identifier: 2.4.5
Parent bin: Cellular respiration > oxidative phosphorylation
Child terms with annotated genes: Cellular respiration > oxidative phosphorylation > cytochrome c oxidase complex > core components (13); Cellular respiration > oxidative phosphorylation > cytochrome c oxidase complex > accessory assembly components (15)
